Organism: Rhinocladiella mackenziei CBS 650.93. Proteins placed by automatic annotation (unreviewed entries).

Other members. Genes: Z518_04166 (A0A0D2FVJ6), Z518_08339 (A0A0D2GVW5), Z518_05662 (A0A0D2INT4), Z518_03623 (A0A0D2IR60)

Pathway: cellulose degradation (glycan metabolism) in Rhinocladiella mackenziei CBS 650.93.
